A KEGG organism pathway
Organism: Parerythrobacter aurantius (Prokaryotes > Bacteria > Alphaproteobacteria > Parerythrobacter)
Projected from a reference pathway through KEGG orthologs, so not all of it need apply to this organism.
Only part of this genome's gene assignments is listed here.

[Reactions]
gamma-L-Glutamyl-L-cysteine => Glutathione. ATP + gamma-L-Glutamyl-L-cysteine + Glycine <=> ADP + Orthophosphate + Glutathione (R00497, EC 6.3.2.3). Catalysed by glutathione synthase: gshB (WAB17_12160).
NADPH + Glutathione disulfide => NADP+ + Glutathione. 2 Glutathione + NADP+ <=> Glutathione disulfide + NADPH + H+ (R00115, EC 1.8.1.7). Catalysed by glutathione reductase (NADPH): gorA (WAB17_13375).
Cys-Gly => Glycine + L-Cysteine. Cys-Gly + H2O <=> L-Cysteine + Glycine (R00899, EC 3.4.11.2). Catalysed by aminopeptidase N: pepN (WAB17_06745).
R-S-Cysteinylglycine => S-Substituted L-cysteine + Glycine. R-S-Cysteinylglycine + H2O <=> S-Substituted L-cysteine + Glycine (R04951, EC 3.4.11.2). Catalysed by aminopeptidase N: pepN.
Glutathione => Glutathione disulfide. 2 Glutathione + ROOH <=> Glutathione disulfide + H2O + ROH (R12578, EC 1.11.1.27). Catalysed by glutaredoxin/glutathione-dependent peroxiredoxin: WAB17_13205.
NADP+ => NADPH. Isocitrate + NADP+ <=> 2-Oxoglutarate + CO2 + NADPH + H+ (R00267, EC 1.1.1.42). Catalysed by isocitrate dehydrogenase: WAB17_10500.
NADP+ => NADPH. beta-D-Glucose 6-phosphate + NADP+ <=> D-Glucono-1,5-lactone 6-phosphate + NADPH + H+ (R02736, EC 1.1.1.363, 1.1.1.49). Catalysed by glucose-6-phosphate 1-dehydrogenase: zwf (WAB17_02490).

Name of this pathway: Glutathione metabolism - Parerythrobacter aurantius
KEGG pathway paui00480
Class: Metabolism > Metabolism of other amino acids
